A KEGG organism pathway
Organism: Luteibacter aegosomatissinici (Prokaryotes > Bacteria > other Gammaproteobacteria > Luteibacter)
Projected from a reference pathway through KEGG orthologs, so not all of it need apply to this organism.
Only part of this genome's gene assignments is listed here.

Reaction sequence 1 (genes listed for only part of it):
1) L-Valine <=> 3-Methyl-2-oxobutanoic acid. L-Valine + 2-Oxoglutarate <=> 3-Methyl-2-oxobutanoic acid + L-Glutamate (R01214, EC 2.6.1.42). Catalysed by branched-chain amino acid aminotransferase: L2Y97_03190.
2) 3-Methyl-2-oxobutanoic acid => 2-Dehydropantoate. 5,10-Methylenetetrahydrofolate + 3-Methyl-2-oxobutanoic acid + H2O <=> Tetrahydrofolate + 2-Dehydropantoate (R01226, EC 2.1.2.11). Catalysed by 3-methyl-2-oxobutanoate hydroxymethyltransferase: panB (L2Y97_15000).
3) 2-Dehydropantoate <=> (R)-Pantoate. Reaction R02472.
4) New starting compound: L-Aspartate => beta-Alanine. L-Aspartate <=> beta-Alanine + CO2 (R00489, EC 4.1.1.11). Catalysed by aspartate 1-decarboxylase: L2Y97_14990.
5) (R)-Pantoate + beta-Alanine => Pantothenate. ATP + (R)-Pantoate + beta-Alanine <=> AMP + Diphosphate + Pantothenate (R02473, EC 6.3.2.1). Catalysed by pantoate--beta-alanine ligase: panC (L2Y97_14995).

Reaction sequence 2 (genes listed for only part of it):
1) Pantothenate => D-4'-Phosphopantothenate. Reaction R03018.
2) D-4'-Phosphopantothenate => (R)-4'-Phosphopantothenoyl-L-cysteine. CTP + D-4'-Phosphopantothenate + L-Cysteine <=> CMP + Diphosphate + (R)-4'-Phosphopantothenoyl-L-cysteine (R04231, EC 6.3.2.5). Catalysed by phosphopantothenoylcysteine decarboxylase / phosphopantothenate---cysteine ligase: coaBC (L2Y97_21085).
3) (R)-4'-Phosphopantothenoyl-L-cysteine => Pantetheine 4'-phosphate. (R)-4'-Phosphopantothenoyl-L-cysteine <=> Pantetheine 4'-phosphate + CO2 (R03269, EC 4.1.1.36). Catalysed by phosphopantothenoylcysteine decarboxylase / phosphopantothenate---cysteine ligase: coaBC.
4) Pantetheine 4'-phosphate <=> Dephospho-CoA. ATP + Pantetheine 4'-phosphate <=> Diphosphate + Dephospho-CoA (R03035, EC 2.7.7.3). Catalysed by pantetheine-phosphate adenylyltransferase: coaD (L2Y97_16960).
5) Dephospho-CoA => CoA. ATP + Dephospho-CoA <=> ADP + CoA (R00130, EC 2.7.1.24). Catalysed by dephospho-CoA kinase: coaE (L2Y97_06065).

Further reactions:
  Pantetheine 4'-phosphate <=> Dephospho-CoA. Dephospho-CoA + H2O <=> Pantetheine 4'-phosphate + AMP (R03036, EC 3.6.1.9). Catalysed by nucleoside triphosphate diphosphatase: mazG (L2Y97_17660).
  CoA + Apo-[acyl-carrier protein] => Acyl-carrier protein + Adenosine 3',5'-bisphosphate. CoA + Apo-[acyl-carrier protein] <=> Adenosine 3',5'-bisphosphate + Acyl-carrier protein (R01625, EC 2.7.8.-). Catalysed by 4'-phosphopantetheinyl transferase: L2Y97_00055.
  Pyruvate => (S)-2-Acetolactate. (S)-2-Acetolactate + CO2 <=> 2 Pyruvate (R00226, EC 2.2.1.6). Catalysed by acetolactate synthase I/II/III large subunit: ilvB (L2Y97_20835); acetolactate synthase I/III small subunit: ilvN (L2Y97_20840).
  (S)-2-Acetolactate => (R)-2,3-Dihydroxy-3-methylbutanoate. (R)-2,3-Dihydroxy-3-methylbutanoate + NADP+ <=> (S)-2-Acetolactate + NADPH + H+ (R04439, EC 1.1.1.86). Catalysed by ketol-acid reductoisomerase: ilvC (L2Y97_20830).
  (R)-2,3-Dihydroxy-3-methylbutanoate => 3-Methyl-2-oxobutanoic acid. (R)-2,3-Dihydroxy-3-methylbutanoate <=> 3-Methyl-2-oxobutanoic acid + H2O (R04441, EC 4.2.1.9). Catalysed by dihydroxy-acid dehydratase: ilvD (L2Y97_20825).

The pathway described above: Pantothenate and CoA biosynthesis - Luteibacter aegosomatissinici
KEGG pathway laeo00770
Class: Metabolism > Metabolism of cofactors and vitamins

Modules complete in this genome:
  Valine/isoleucine biosynthesis, pyruvate => valine / 2-oxobutanoate => isoleucine (M00019)
  Pantothenate biosynthesis, valine/L-aspartate => pantothenate (M00119)
  Coenzyme A biosynthesis, pantothenate => CoA (M00120)
